# RNA biosynthesis > organelle machinery > transcriptional regulation

Organism: Physcomitrium patens
Source: MapMan bin assignment (PLAZA 5.0)

RNA biosynthesis > organelle machinery > transcriptional regulation > basal transcription factor (Sigma) (8):
Pp3s92_50, LOC112274899, LOC112278952, LOC112285745, Sig2, LOC112275144, LOC112293952, LOC112291464

RNA biosynthesis > organelle machinery > transcriptional regulation > transcription factor (mTERF) (16):
- LOC112283515 (transcription termination factor MTERF4, chloroplastic)
- LOC112282749 (transcription termination factor MTERF8, chloroplastic)
- LOC112279938 (transcription termination factor MTERF2, chloroplastic)
- LOC112292605 (transcription termination factor MTERF5, chloroplastic)
- LOC112295555 (uncharacterized LOC112295555)
- LOC112280961 (uncharacterized LOC112280961)
- LOC112276663 (uncharacterized LOC112276663)
- LOC112293407 (transcription termination factor MTEF1, chloroplastic)
- LOC112288215 (transcription termination factor MTERF9, chloroplastic)
- LOC112284368 (transcription termination factor MTERF9, chloroplastic)
- LOC112276803 (transcription termination factor MTERF8, chloroplastic)
- LOC112290568 (uncharacterized LOC112290568)
- LOC112275384 (transcription termination factor MTERF4, chloroplastic)
- LOC112286867 (transcription termination factor MTERF5, chloroplastic)
- LOC112291761 (transcription termination factor MTERF4, chloroplastic)
- Pp3c23_4470

Identifier: 15.6.2
Parent bin: RNA biosynthesis > organelle machinery
Child terms with annotated genes: RNA biosynthesis > organelle machinery > transcriptional regulation > basal transcription factor (Sigma) (8); RNA biosynthesis > organelle machinery > transcriptional regulation > transcription factor (mTERF) (16)
